Organism: Chitinophaga eiseniae. Proteins placed by automatic annotation (unreviewed entries).

Sub-pathway: D-glycero-alpha-D-manno-heptose 7-phosphate and D-glycero-beta-D-manno-heptose 7-phosphate from sedoheptulose 7-phosphate
Step 1 of 1: D-sedoheptulose-7-phosphate isomerase (EC 5.3.1.28). Genes: gmhA (SAMN04488128_103518, A0A1T4SU25), gmhA (HGH91_19515, A0A847SS37)
  2 D-sedoheptulose 7-phosphate = D-glycero-alpha-D-manno-heptose 7-phosphate + D-glycero-beta-D-manno-heptose 7-phosphate [RHEA:27489]

Pathway: D-glycero-D-manno-heptose 7-phosphate biosynthesis (carbohydrate biosynthesis) in Chitinophaga eiseniae.
